Regulon: RrC591_p9 targets (part 3 of 3)
Species: Raphanus raphanistrum
Database: PlantRegMap
Method: promoter scan with the factor's binding motif, no further support

Genes with the motif in their promoter, continued:
RrC14923_p1, RrC17082_p2, RrC229_p5, RrC2418_p3, RrC11533_p1, RrC4_p23, RrC2864_p1, RrC2328_p1, RrC397_p7, RrC23190_p1, RrC1804_p4, RrC11708_p2, RrC23848_p1, RrC11414_p1, RrC9191_p1, RrC5007_p2, RrC792_p3, RrC5326_p1, RrC4218_p3, RrC2296_p1, RrC1271_p2, RrC4707_p2, RrC3616_p4, RrC852_p3, RrC15522_p1,
RrC5721_p1, RrC30624_p1, RrC401_p5, RrC4661_p4, RrC77_p11, RrC15095_p1, RrC6691_p2, RrC3723_p2, RrC1263_p4, RrC3575_p1, RrC11120_p2, RrC4987_p1, RrC17905_p1, RrC4700_p2, RrC566_p1, RrC1444_p2, RrC718_p4, RrC83_p11, RrC7837_p1, RrC34824_p1, RrC4730_p2, RrC8378_p3, RrC583_p7, RrC3810_p2, RrC5877_p1,
RrC6337_p1, RrC10560_p1, RrC434_p5, RrC452_p1, RrC4719_p1, RrC2612_p5, RrC20939_p1, RrC340_p9, RrC10642_p1, RrC10665_p1, RrC791_p1, RrC2257_p2, RrC4439_p2, RrC11488_p3, RrC4138_p1, RrC7049_p1, RrC2137_p2, RrC1391_p2, RrC17860_p1, RrC1797_p1, RrC1133_p1, RrC2126_p3, RrC2003_p3, RrC430_p6, RrC31936_p1,
RrC2249_p3, RrC1886_p1, RrC2712_p6, RrC6454_p3, RrC17472_p2, RrC1500_p1, RrC18310_p1, RrC8186_p2, RrC20854_p1, RrC16263_p1, RrC315_p8, RrC9145_p1, RrC18818_p1, RrC2077_p1, RrC19479_p1, RrC11292_p3, RrC1905_p3, RrC837_p5, RrC1580_p4, RrC4_p2, RrC209_p4, RrC10242_p1, RrC3775_p2, RrC1933_p3, RrC918_p2,
RrC16304_p2, RrC10196_p3, RrC874_p3, RrC31903_p1, RrC7346_p2, RrC2608_p2, RrC141_p7, RrC16656_p1, RrC10888_p2, RrC16623_p2, RrC19869_p1, RrC10139_p1, RrC2713_p6, RrC1803_p1, RrC4283_p1, RrC5995_p1, RrC7189_p1, RrC6128_p1, RrC13045_p1, RrC2544_p2, RrC13278_p2, RrC286_p9, RrC3973_p1, RrC1654_p3, RrC5237_p1,
RrC10376_p3, RrC9507_p2, RrC158_p6, RrC16806_p1, RrC34630_p1, RrC9826_p3, RrC20718_p2, RrC24521_p1, RrC620_p3, RrC417_p7, RrC4187_p1, RrC12506_p2, RrC7861_p2, RrC1476_p5, RrC2403_p1, RrC15236_p1, RrC3169_p3, RrC6984_p3, RrC11186_p1, RrC21013_p1, RrC5988_p3, RrC7753_p1, RrC244_p8, RrC26525_p1, RrC2125_p4,
RrC251_p2, RrC3572_p3, RrC2750_p2, RrC4188_p1, RrC6653_p1, RrC4782_p1, RrC7148_p2, RrC4096_p3, RrC9693_p1, RrC402_p3, RrC1888_p3, RrC22894_p1, RrC4497_p1, RrC2506_p1, RrC15497_p1, RrC30762_p1, RrC736_p1, RrC16189_p1, RrC40_p7, RrC375_p6, RrC7389_p3, RrC1454_p1, RrC14358_p1, RrC2237_p4, RrC348_p6,
RrC465_p7, RrC4217_p1, RrC17074_p1, RrC11942_p2, RrC12888_p2, RrC3672_p4, RrC2389_p1, RrC2236_p1, RrC11914_p1, RrC8027_p2, RrC847_p3, RrC1198_p6, RrC2626_p5, RrC1220_p5, RrC792_p6, RrC17653_p1, RrC99_p5, RrC4091_p3, RrC342_p7, RrC3009_p3, RrC13065_p1, RrC5591_p1, RrC4411_p2, RrC4649_p4, RrC5795_p4,
RrC13606_p1, RrC2668_p3, RrC1832_p6, RrC16491_p2, RrC795_p2, RrC2612_p1, RrC210_p12, RrC3508_p2, RrC38572_p1, RrC33994_p1, RrC3933_p2, RrC3177_p3, RrC716_p2, RrC22006_p1, RrC824_p6, RrC3195_p1, RrC5999_p1, RrC3208_p1, RrC12223_p2, RrC11283_p1, RrC755_p4, RrC13650_p1, RrC15458_p1, RrC17743_p1, RrC116_p10,
RrC1514_p3, RrC4874_p1, RrC32331_p1, RrC26091_p1, RrC3488_p3, RrC46136_p1, RrC497_p5, RrC179_p5, RrC1_p12, RrC138_p5, RrC2107_p4, RrC5981_p2, RrC30533_p1, RrC869_p1, RrC576_p2, RrC3605_p3, RrC4093_p2, RrC1642_p2, RrC13121_p1, RrC13862_p2, RrC28963_p1, RrC13679_p1, RrC1216_p3, RrC4_p5, RrC8242_p1,
RrC10686_p1, RrC943_p2, RrC5096_p1, RrC1122_p2, RrC10170_p1, RrC5687_p1, RrC23081_p1, RrC12517_p1, RrC61_p3, RrC7764_p1, RrC2600_p2, RrC1477_p1, RrC1095_p4, RrC1018_p2, RrC128_p5, RrC19435_p2, RrC3743_p1, RrC24632_p1, RrC3533_p1, RrC1309_p4, RrC16931_p1, RrC37006_p1, RrC26209_p1, RrC8749_p2, RrC18955_p1,
RrC265_p1, RrC6617_p1, RrC2691_p1, RrC183_p8, RrC2816_p1, RrC4797_p1, RrC10265_p1, RrC388_p1, RrC19800_p2, RrC81_p8, RrC4505_p4, RrC2315_p7, RrC4422_p1, RrC1861_p1, RrC2018_p3, RrC5826_p3, RrC9694_p3, RrC110_p11, RrC7597_p2, RrC188_p8, RrC10305_p1, RrC2413_p4, RrC3101_p5, RrC10630_p1, RrC284_p3,
RrC18965_p1, RrC10316_p1, RrC18862_p1, RrC6877_p1, RrC3173_p2, RrC8812_p1, RrC7746_p1, RrC10929_p3, RrC820_p3, RrC23368_p1, RrC2498_p3, RrC16657_p1, RrC1742_p7, RrC6013_p2, RrC1148_p4, RrC364_p4, RrC808_p3, RrC14779_p2, RrC61_p9, RrC5799_p2, RrC902_p2, RrC17113_p1, RrC448_p2, RrC157_p14, RrC4465_p2,
RrC958_p4, RrC247_p1, RrC1947_p1, RrC257_p1, RrC18296_p1, RrC3379_p2, RrC658_p4, RrC304_p3, RrC7958_p3, RrC3690_p2, RrC2360_p2, RrC4596_p1, RrC2854_p4, RrC1241_p3, RrC31026_p1, RrC2016_p1, RrC1639_p1, RrC10585_p2, RrC3633_p1, RrC6564_p2, RrC225_p8, RrC1030_p2, RrC606_p11, RrC22263_p1, RrC7962_p1,
RrC11030_p3, RrC64_p3, RrC25567_p1, RrC24742_p1, RrC5611_p5, RrC5629_p1, RrC10075_p1, RrC313_p12, RrC6909_p1, RrC5315_p4, RrC125_p8, RrC69_p1, RrC2548_p3, RrC22745_p1, RrC48_p17, RrC7357_p1, RrC501_p4, RrC6374_p1, RrC1308_p5, RrC7466_p1, RrC1259_p5, RrC25533_p1, RrC36677_p1, RrC61838_p1, RrC9633_p1,
RrC829_p5, RrC8943_p1, RrC12036_p1, RrC6285_p2, RrC3293_p2, RrC4025_p1, RrC3359_p1, RrC3441_p2, RrC9908_p1, RrC1394_p2, RrC9414_p2, RrC12419_p2, RrC167_p8, RrC685_p1, RrC9205_p3, RrC20030_p1, RrC86_p4, RrC8309_p1, RrC8358_p2, RrC1159_p3, RrC1344_p4, RrC928_p4, RrC798_p4, RrC14990_p2, RrC21224_p2,
RrC3962_p5, RrC10405_p1, RrC17951_p2, RrC41836_p1, RrC20898_p1, RrC1177_p1, RrC2669_p3, RrC5595_p1, RrC339_p7, RrC8072_p2, RrC7898_p1, RrC3923_p1, RrC3750_p4, RrC208_p8, RrC3872_p2, RrC6240_p2, RrC6940_p3, RrC1360_p5, RrC59_p7, RrC6260_p1, RrC8720_p1, RrC1183_p3, RrC13052_p1, RrC394_p2, RrC9502_p1,
RrC2536_p2, RrC15240_p2, RrC16007_p1, RrC41544_p1, RrC29972_p1, RrC193_p8, RrC3631_p2, RrC10935_p1, RrC4195_p4, RrC25463_p1, RrC997_p5, RrC10264_p2, RrC1515_p3, RrC2494_p4, RrC4855_p1, RrC1302_p5, RrC10259_p2, RrC291_p2, RrC11657_p3, RrC912_p4, RrC5282_p3, RrC143_p5, RrC1519_p3, RrC40144_p1, RrC6012_p1,
RrC3154_p2, RrC3088_p2, RrC10647_p2, RrC2058_p3, RrC3254_p1, RrC5996_p3, RrC2663_p5, RrC5317_p1, RrC3615_p1, RrC6782_p2, RrC1089_p3, RrC1152_p5, RrC10679_p1, RrC1388_p3, RrC2924_p3, RrC1432_p2, RrC397_p3, RrC791_p3, RrC2144_p2, RrC472_p6, RrC137_p4, RrC2937_p4, RrC11552_p2, RrC5881_p2, RrC2545_p3,
RrC18904_p1, RrC87_p9, RrC12225_p1, RrC317_p5, RrC20104_p1, RrC718_p3, RrC30951_p1, RrC2458_p6, RrC385_p9, RrC5793_p3, RrC722_p4, RrC2785_p1, RrC1799_p1, RrC8554_p1, RrC771_p3, RrC10334_p2, RrC4611_p1, RrC5595_p2, RrC330_p7, RrC29025_p1, RrC917_p1, RrC138_p9, RrC11332_p1, RrC1047_p1, RrC2903_p1,
RrC20_p6, RrC17010_p2, RrC7726_p1, RrC373_p1, RrC17518_p2, RrC25265_p1, RrC15637_p1, RrC1915_p3, RrC185_p2, RrC10770_p1, RrC21781_p1, RrC887_p2, RrC281_p8, RrC6606_p2, RrC8323_p2, RrC507_p2, RrC4594_p6, RrC43363_p1, RrC4706_p1, RrC33500_p1, RrC2068_p4, RrC123_p1, RrC142_p8, RrC6347_p1, RrC10455_p1,
RrC4317_p2, RrC602_p4, RrC23650_p1, RrC4462_p3, RrC733_p2, RrC1865_p2, RrC10109_p1, RrC6808_p4, RrC825_p4, RrC1953_p3, RrC21691_p1, RrC486_p2, RrC27273_p1, RrC6106_p2, RrC319_p3, RrC7358_p2, RrC199_p3, RrC18008_p1, RrC5941_p3, RrC1126_p5, RrC25343_p1, RrC12335_p1, RrC10361_p2, RrC5295_p2, RrC29894_p1,
RrC45_p1, RrC7781_p1, RrC24234_p1, RrC19426_p1, RrC279_p5, RrC5370_p2, RrC2121_p2, RrC1093_p3, RrC7996_p3, RrC4676_p1, RrC3142_p2, RrC2116_p2, RrC2721_p4, RrC32441_p1, RrC9440_p3, RrC575_p9, RrC1186_p2, RrC1596_p4, RrC4657_p1, RrC716_p4, RrC26613_p1, RrC1818_p2, RrC4555_p3, RrC1086_p2, RrC1660_p4,
RrC7510_p2, RrC3775_p1, RrC7511_p2, RrC11125_p1, RrC7081_p1, RrC19078_p2, RrC17264_p2, RrC17741_p1, RrC5421_p3, RrC11649_p1, RrC2246_p3, RrC14648_p1, RrC3933_p5, RrC1421_p2, RrC11578_p1, RrC6204_p1, RrC18984_p1, RrC5282_p1, RrC2727_p2, RrC1270_p2, RrC1212_p5, RrC3062_p2, RrC34315_p1, RrC5301_p1, RrC2108_p4,
RrC2697_p6, RrC42_p3, RrC2001_p2, RrC13677_p2, RrC164_p6, RrC1005_p4, RrC4712_p1, RrC21618_p1, RrC1516_p6, RrC21783_p1, RrC748_p5, RrC8085_p2, RrC1711_p2, RrC26591_p1, RrC2233_p3, RrC13466_p3, RrC6456_p2, RrC25356_p1, RrC13008_p1, RrC606_p8, RrC5350_p2, RrC2292_p5, RrC4259_p1, RrC7873_p1, RrC2322_p1,
RrC1686_p3, RrC24124_p1, RrC1439_p1, RrC26860_p1, RrC4847_p1, RrC3279_p2, RrC1254_p1, RrC22913_p1, RrC10075_p2, RrC6873_p1, RrC5370_p3, RrC9201_p2, RrC602_p2, RrC2144_p1, RrC6884_p1, RrC15565_p1, RrC1898_p5, RrC1634_p4, RrC10929_p2, RrC2325_p2, RrC2744_p2, RrC138_p7, RrC938_p3, RrC2818_p2, RrC198_p10,
RrC6159_p1, RrC7837_p2, RrC8226_p2, RrC17520_p1, RrC2816_p2, RrC4397_p1, RrC7852_p4, RrC2092_p5, RrC4888_p2, RrC7654_p2, RrC13220_p2, RrC3579_p2, RrC39240_p1, RrC3073_p2, RrC4289_p2, RrC9788_p1, RrC1548_p5, RrC20661_p1, RrC30_p7, RrC6097_p2, RrC7_p13, RrC13825_p1, RrC365_p1, RrC124_p1, RrC1080_p2,
RrC25956_p1, RrC2313_p4, RrC1121_p6, RrC4000_p1, RrC32148_p1, RrC3279_p3, RrC20908_p1, RrC11971_p1, RrC643_p1, RrC3534_p1, RrC1992_p2, RrC451_p9, RrC454_p4, RrC5482_p3, RrC3210_p2, RrC1431_p4, RrC3288_p3, RrC20413_p1, RrC16121_p1, RrC4759_p1, RrC4410_p2, RrC2893_p3, RrC11536_p1, RrC376_p4, RrC5351_p2,
RrC11587_p2, RrC6303_p1, RrC2467_p2, RrC7019_p1, RrC909_p1, RrC10422_p1, RrC5948_p1, RrC21279_p1, RrC13735_p2, RrC4817_p3, RrC19826_p1, RrC2944_p3, RrC13_p3, RrC5379_p3, RrC16193_p2, RrC12182_p2, RrC20813_p1, RrC654_p4, RrC2378_p1, RrC16194_p1, RrC1048_p3, RrC35235_p1, RrC1983_p4, RrC32_p8, RrC13602_p1,
RrC344_p5, RrC38714_p1, RrC11852_p1, RrC1239_p1, RrC1750_p1, RrC5057_p1, RrC21727_p1, RrC2562_p2, RrC2632_p2, RrC11202_p2, RrC9774_p2, RrC27638_p1, RrC8043_p2, RrC10811_p2, RrC10890_p3, RrC3518_p2, RrC4883_p2, RrC4763_p1, RrC1678_p1, RrC10817_p1, RrC24034_p1, RrC3270_p2, RrC7150_p2, RrC5120_p2, RrC781_p5,
RrC2726_p3, RrC506_p2, RrC1372_p3, RrC4022_p1, RrC683_p1, RrC5116_p1, RrC3995_p4, RrC11320_p1, RrC9557_p1, RrC20243_p1, RrC14626_p1, RrC663_p2, RrC9271_p1, RrC3846_p2, RrC3183_p1, RrC12789_p2, RrC2172_p3, RrC18846_p1, RrC1822_p4, RrC14697_p1, RrC15555_p1, RrC4223_p3, RrC9212_p2, RrC12986_p1, RrC1904_p5,
RrC2071_p4, RrC1390_p2, RrC154_p9, RrC9645_p1, RrC11482_p1, RrC22509_p1, RrC1847_p2, RrC4686_p1, RrC6086_p1, RrC4242_p3, RrC203_p3, RrC18583_p1, RrC14433_p1, RrC385_p5, RrC22069_p1, RrC292_p5, RrC7542_p1, RrC4267_p1, RrC31159_p1, RrC2221_p3, RrC2346_p6, RrC13522_p1, RrC16394_p1, RrC1093_p1, RrC1962_p1,
RrC1167_p1, RrC22041_p1, RrC4724_p3, RrC20502_p1, RrC8672_p1, RrC17603_p1, RrC18332_p1, RrC48_p3, RrC117_p7, RrC7765_p1, RrC6409_p2, RrC456_p7, RrC2196_p2, RrC639_p2, RrC4382_p5, RrC19481_p1, RrC14373_p1, RrC7219_p1, RrC8191_p2, RrC33142_p1, RrC4195_p6, RrC4302_p3, RrC19320_p1, RrC28432_p1, RrC740_p6,
RrC1916_p1, RrC1930_p5, RrC530_p5, RrC13538_p1, RrC5157_p3, RrC198_p3, RrC25_p4, RrC6004_p1, RrC20364_p1, RrC2884_p5, RrC3902_p3, RrC5050_p1, RrC3766_p2, RrC11741_p2, RrC39_p3, RrC14716_p1, RrC706_p6, RrC24376_p1, RrC1333_p5, RrC8758_p1, RrC26765_p1, RrC4953_p3, RrC8150_p2, RrC7385_p2, RrC13595_p1,
RrC2729_p2, RrC11213_p1, RrC4375_p3, RrC6195_p2, RrC2055_p7, RrC1051_p4, RrC7511_p1, RrC12231_p2, RrC35368_p1, RrC1709_p3, RrC1795_p4, RrC9947_p2, RrC16578_p1, RrC2832_p2, RrC9648_p1, RrC8905_p3, RrC13892_p2, RrC7113_p4, RrC47488_p1, RrC2979_p2, RrC456_p4, RrC108_p5, RrC7164_p1, RrC1132_p2, RrC16073_p1,
RrC6720_p2, RrC12158_p1, RrC9262_p4, RrC2613_p4, RrC3222_p3, RrC1767_p3, RrC6579_p2, RrC148_p3, RrC624_p8, RrC2628_p3, RrC28733_p1, RrC10666_p1, RrC4286_p1, RrC840_p1, RrC18649_p1, RrC2862_p2, RrC3887_p1, RrC6121_p2, RrC540_p5, RrC11205_p2, RrC2668_p2, RrC2163_p1, RrC19120_p1, RrC16299_p1, RrC8983_p2,
RrC5240_p1, RrC25592_p1, RrC616_p1, RrC1431_p3, RrC14975_p1, RrC13239_p1, RrC908_p7, RrC595_p6, RrC20317_p1, RrC257_p5, RrC5845_p1, RrC1310_p5, RrC21578_p1, RrC10371_p1, RrC40097_p1, RrC2148_p2, RrC22994_p1, RrC197_p8, RrC21826_p1, RrC14285_p1, RrC25516_p1, RrC1822_p1, RrC881_p3, RrC5425_p1, RrC6934_p1,
RrC214_p6, RrC1110_p7, RrC419_p4, RrC830_p2, RrC41661_p1, RrC6872_p2, RrC1412_p2, RrC70_p6, RrC417_p3, RrC7096_p3, RrC2652_p1, RrC3891_p1, RrC6114_p2, RrC159_p8, RrC765_p1, RrC11987_p1, RrC1318_p3, RrC2376_p2, RrC11497_p2, RrC1139_p1, RrC17542_p3, RrC8918_p1, RrC153_p2, RrC9433_p2, RrC12135_p3,
RrC777_p4, RrC86_p9, RrC14_p1, RrC3914_p1, RrC4028_p2, RrC793_p3, RrC8192_p1, RrC2959_p3, RrC22355_p1, RrC1456_p1, RrC2423_p2, RrC38188_p1, RrC434_p6, RrC15106_p1, RrC990_p6, RrC13086_p1, RrC33998_p1, RrC4029_p1, RrC3943_p2, RrC8427_p2, RrC16998_p1, RrC514_p5, RrC862_p1, RrC283_p10, RrC5148_p3,
RrC4109_p2, RrC1049_p6, RrC33594_p1, RrC1100_p5, RrC142_p1, RrC660_p1, RrC9312_p1, RrC9734_p2, RrC26490_p1, RrC5419_p1, RrC16563_p1, RrC2823_p3, RrC9908_p3, RrC10253_p2, RrC4823_p2, RrC2556_p1, RrC1998_p1, RrC5781_p3, RrC53923_p1, RrC1014_p2, RrC1479_p1, RrC11944_p1, RrC7202_p1, RrC2132_p4, RrC313_p11,
RrC984_p2, RrC12165_p1, RrC1770_p4, RrC490_p3, RrC27350_p1, RrC901_p5, RrC55_p4, RrC778_p4, RrC25927_p1, RrC3996_p1, RrC3094_p2, RrC102_p7, RrC7516_p1, RrC701_p3, RrC7544_p3, RrC753_p3, RrC5253_p3, RrC3062_p3, RrC1264_p1, RrC8683_p2, RrC137_p9, RrC1549_p4, RrC9350_p1, RrC2773_p2, RrC7467_p1,
RrC1338_p2, RrC5963_p1, RrC164_p4, RrC20302_p1, RrC23035_p1, RrC4648_p2, RrC10993_p1, RrC1441_p1, RrC19888_p1, RrC6639_p2, RrC7_p10, RrC312_p4, RrC885_p1, RrC163_p6, RrC3367_p4, RrC13_p10, RrC10044_p2, RrC4393_p3, RrC605_p4, RrC1592_p1, RrC7449_p2, RrC7138_p1, RrC1643_p1, RrC2167_p1, RrC16560_p1,
RrC7611_p1, RrC4574_p1, RrC857_p5, RrC79_p2, RrC21986_p1, RrC1051_p2, RrC6833_p1, RrC1708_p3, RrC1235_p4, RrC8494_p2, RrC2397_p4, RrC1492_p1, RrC3997_p3, RrC6195_p3, RrC31353_p1, RrC11908_p2, RrC1234_p1, RrC18165_p1, RrC3191_p1, RrC19007_p1, RrC9234_p1, RrC543_p5, RrC16267_p1, RrC31537_p1, RrC19234_p2,
RrC973_p5, RrC3135_p3, RrC4270_p5, RrC6659_p1, RrC5149_p1, RrC2321_p3, RrC8849_p2, RrC76_p1, RrC4558_p3, RrC3722_p2, RrC7354_p2, RrC481_p3, RrC4983_p2, RrC30275_p1, RrC3097_p3, RrC27328_p1, RrC14880_p1, RrC3868_p2, RrC5768_p1, RrC126_p7, RrC4574_p3, RrC208_p7, RrC416_p8, RrC4140_p1, RrC187_p1,
RrC7359_p2, RrC6981_p1, RrC3718_p1, RrC325_p10, RrC2632_p3, RrC1539_p5, RrC7265_p2, RrC3809_p3, RrC2848_p4, RrC40645_p1, RrC614_p5, RrC1152_p2, RrC16687_p1, RrC729_p3, RrC24893_p1, RrC14495_p1, RrC213_p9, RrC6114_p4, RrC734_p1, RrC11426_p1, RrC8316_p2, RrC6110_p1, RrC565_p7, RrC9424_p2, RrC981_p1,
RrC2858_p2, RrC9711_p2, RrC81_p7, RrC13595_p2, RrC2146_p1, RrC966_p5, RrC364_p2, RrC1440_p1, RrC4847_p2, RrC1282_p5, RrC121_p1, RrC1931_p1, RrC1729_p3, RrC6376_p1, RrC4640_p2, RrC11700_p1, RrC13208_p2, RrC3543_p2, RrC413_p9, RrC5744_p1, RrC298_p4, RrC9685_p1, RrC6303_p2, RrC18_p2, RrC8111_p1,
RrC1269_p2, RrC1352_p2, RrC7473_p1, RrC5873_p1, RrC11628_p2, RrC9267_p1, RrC9056_p1, RrC19389_p1, RrC118_p4, RrC29837_p1, RrC9311_p1, RrC1982_p5, RrC1897_p5, RrC1901_p2, RrC3083_p3, RrC3859_p1, RrC583_p6, RrC2210_p3, RrC2100_p1, RrC397_p5, RrC6805_p1, RrC2413_p3, RrC1583_p3, RrC19508_p1, RrC3147_p4,
RrC110_p8, RrC1606_p3, RrC18908_p1, RrC2484_p1, RrC1525_p5, RrC3991_p2, RrC24360_p1, RrC30886_p1, RrC2393_p3, RrC11277_p1, RrC1019_p2, RrC97_p9, RrC977_p3, RrC17193_p1, RrC1560_p2, RrC13915_p1, RrC7954_p1, RrC8827_p3, RrC17936_p1, RrC1197_p5, RrC5382_p3, RrC616_p3, RrC2828_p3, RrC5654_p2, RrC687_p4,
RrC625_p6, RrC5920_p1, RrC2706_p1, RrC7179_p2, RrC12650_p2, RrC311_p4, RrC397_p4, RrC7220_p1, RrC12290_p1, RrC8466_p2, RrC11203_p1, RrC18757_p1, RrC11282_p1, RrC15551_p2, RrC5966_p1, RrC6733_p2, RrC7310_p1, RrC6625_p2, RrC17638_p1, RrC8813_p2, RrC18275_p1, RrC7452_p1, RrC7014_p1, RrC11864_p1, RrC454_p3,
RrC9094_p1, RrC7555_p1, RrC140_p5, RrC1927_p1, RrC3416_p1, RrC3866_p1, RrC34053_p1, RrC1637_p4, RrC356_p4, RrC1887_p1, RrC114_p3, RrC23277_p1, RrC5800_p2, RrC13027_p1, RrC36215_p1, RrC740_p5, RrC11865_p1, RrC25018_p1, RrC7034_p4, RrC2332_p4, RrC4664_p1, RrC150_p5, RrC19260_p2, RrC7814_p1, RrC4195_p5,
RrC4086_p1, RrC482_p4, RrC1337_p5, RrC421_p2, RrC11108_p1, RrC2912_p1, RrC16479_p2, RrC6017_p2, RrC11210_p2, RrC17934_p1, RrC2234_p3, RrC389_p2, RrC3945_p4, RrC8905_p2, RrC3505_p5, RrC6189_p1, RrC1168_p1, RrC14740_p1, RrC693_p6, RrC377_p4, RrC530_p9, RrC7781_p3, RrC3653_p1, RrC4416_p4, RrC74_p4,
RrC1356_p2, RrC19905_p1, RrC492_p6, RrC1776_p5, RrC4937_p2, RrC799_p6, RrC1852_p4, RrC19853_p1, RrC1145_p2, RrC8780_p1, RrC1244_p3, RrC3211_p2, RrC237_p4, RrC1691_p3, RrC18181_p1, RrC1829_p6, RrC6230_p2, RrC4573_p1, RrC694_p3, RrC1980_p4, RrC4594_p1, RrC15910_p1, RrC1075_p2, RrC4896_p1, RrC2914_p1,
RrC976_p2, RrC1000_p2, RrC416_p6, RrC7261_p3, RrC1125_p3, RrC3264_p1, RrC14763_p1, RrC8780_p2, RrC12451_p1, RrC23733_p1, RrC9751_p2, RrC7899_p1, RrC3662_p1, RrC3804_p5, RrC1281_p5, RrC27577_p1, RrC7731_p3, RrC25493_p1, RrC5142_p1, RrC8915_p1, RrC16604_p1, RrC350_p8, RrC1798_p5, RrC1083_p1, RrC779_p7,
RrC47211_p1, RrC3347_p3, RrC18864_p1, RrC14088_p1, RrC3808_p1, RrC29508_p1, RrC1162_p3, RrC5188_p2, RrC1660_p5, RrC9317_p1, RrC1605_p4, RrC42_p5, RrC14656_p2, RrC652_p4, RrC13086_p2, RrC1695_p1, RrC2713_p5, RrC14186_p3, RrC20_p14, RrC17356_p1, RrC852_p4, RrC12991_p1, RrC29_p2, RrC1364_p4, RrC17697_p2,
RrC2938_p3, RrC12124_p2, RrC168_p2, RrC4820_p1, RrC270_p8, RrC1115_p2, RrC11325_p1, RrC26051_p1, RrC9926_p1, RrC19766_p1, RrC610_p1, RrC15976_p1, RrC5892_p1, RrC9865_p3, RrC20531_p1, RrC2861_p1, RrC5585_p3, RrC606_p1, RrC359_p4, RrC5189_p3, RrC1370_p3, RrC10347_p1, RrC8004_p1, RrC1659_p4, RrC9223_p1,
RrC1121_p7, RrC17951_p1, RrC2973_p4, RrC4572_p1, RrC2423_p1, RrC42628_p1, RrC12653_p1, RrC44348_p1, RrC10460_p1, RrC14127_p2, RrC2477_p4, RrC146_p2, RrC3025_p1, RrC111_p3, RrC1887_p2, RrC9170_p1, RrC56176_p1, RrC27312_p1, RrC2993_p2, RrC2125_p5, RrC5375_p2, RrC13126_p1, RrC10371_p2, RrC1492_p3, RrC102_p4,
RrC396_p6, RrC27967_p1, RrC31307_p1, RrC1468_p5, RrC22923_p1, RrC22151_p1, RrC1476_p2, RrC21746_p1, RrC318_p3, RrC152_p6, RrC246_p4, RrC7238_p2, RrC10568_p1, RrC9795_p1, RrC1539_p4, RrC10342_p1, RrC5518_p1, RrC195_p1, RrC12116_p2, RrC1743_p4, RrC29053_p1, RrC2100_p4, RrC28179_p1, RrC281_p2, RrC17003_p1,
RrC1361_p2, RrC4468_p3, RrC8216_p1, RrC12181_p1, RrC8206_p2, RrC2471_p6, RrC12771_p1, RrC14270_p1, RrC63_p16, RrC16521_p1, RrC829_p1, RrC4761_p3, RrC5546_p1, RrC1548_p1, RrC11259_p2, RrC4943_p2, RrC1263_p2, RrC2220_p1, RrC6475_p3, RrC31271_p1, RrC1961_p2, RrC20334_p1, RrC4845_p1, RrC426_p8, RrC8888_p6,
RrC17316_p1, RrC7662_p1, RrC636_p6, RrC4441_p3, RrC18806_p1, RrC8516_p1, RrC323_p5, RrC6072_p1, RrC9775_p2, RrC530_p3, RrC14257_p1, RrC10405_p2, RrC1233_p7, RrC1388_p2, RrC425_p10, RrC1819_p1, RrC5913_p2, RrC395_p2, RrC36_p11, RrC3388_p1, RrC5235_p3, RrC17649_p2, RrC21272_p1, RrC8231_p3, RrC31197_p1,
RrC4159_p1, RrC1214_p1, RrC1147_p3, RrC21935_p1, RrC1775_p3, RrC392_p3, RrC13222_p1, RrC2036_p2, RrC2272_p1, RrC3920_p5, RrC12106_p1, RrC2183_p1, RrC705_p6, RrC789_p1, RrC860_p3, RrC19805_p1, RrC2271_p3, RrC4758_p2, RrC13759_p1, RrC23189_p1, RrC8077_p2, RrC1332_p5, RrC25093_p2, RrC722_p2, RrC2146_p5,
RrC4871_p2, RrC12242_p1, RrC16317_p1, RrC8641_p1, RrC4395_p1, RrC1342_p3, RrC25994_p2, RrC157_p2, RrC1743_p6, RrC1055_p4, RrC3222_p4, RrC9456_p2, RrC1956_p6, RrC19747_p1, RrC2097_p2, RrC3469_p1, RrC1516_p5, RrC8734_p1, RrC11889_p1, RrC8259_p1, RrC13350_p1, RrC1887_p3, RrC28848_p1, RrC138_p8, RrC4469_p1,
RrC2258_p2, RrC1245_p1, RrC19222_p1, RrC13806_p1, RrC10274_p1, RrC1149_p3, RrC6751_p2, RrC4764_p2, RrC1317_p4, RrC7390_p2, RrC16523_p1, RrC8053_p1, RrC12665_p1, RrC13062_p1, RrC3037_p1, RrC4890_p3, RrC753_p2, RrC4471_p3, RrC5744_p2, RrC82_p3, RrC38_p10, RrC13190_p1, RrC852_p5, RrC4356_p1, RrC321_p2,
RrC5148_p2, RrC685_p2, RrC13891_p2, RrC10228_p1, RrC1416_p3, RrC2267_p4, RrC1237_p1, RrC439_p5, RrC3689_p1, RrC18458_p1, RrC289_p7, RrC7793_p1, RrC1801_p4, RrC1940_p3, RrC2093_p3, RrC1198_p2, RrC6631_p1, RrC1307_p7, RrC1664_p2, RrC9791_p2, RrC128_p3, RrC7733_p2, RrC6148_p2, RrC4293_p2, RrC48_p9,
RrC8431_p2, RrC4789_p2, RrC11855_p1, RrC9653_p1, RrC7_p5, RrC5975_p2, RrC3152_p3, RrC5756_p4, RrC4188_p2, RrC7470_p1, RrC5392_p2, RrC1308_p4, RrC21122_p1, RrC1124_p3, RrC12211_p1, RrC4474_p3, RrC9611_p1, RrC748_p4, RrC26138_p1, RrC5440_p2, RrC45076_p1, RrC9693_p2, RrC7780_p1, RrC4471_p2, RrC76_p3,
RrC2964_p2, RrC64_p10, RrC3117_p1, RrC1642_p4, RrC4229_p3, RrC418_p8, RrC1852_p7, RrC6315_p3, RrC1913_p3, RrC153_p8, RrC3796_p1, RrC3391_p4, RrC12884_p1, RrC8584_p1, RrC14146_p2, RrC1579_p2, RrC8281_p1, RrC20021_p1, RrC10136_p1, RrC2269_p2, RrC131_p8, RrC1188_p1, RrC906_p3, RrC6810_p1, RrC47_p9,
RrC965_p2, RrC119_p5, RrC372_p7, RrC9067_p2, RrC2786_p3, RrC19400_p1, RrC3415_p3, RrC14454_p1, RrC914_p2, RrC6400_p1, RrC1935_p2, RrC5148_p1, RrC11118_p1, RrC5753_p1, RrC4103_p1, RrC14168_p2, RrC648_p8, RrC3797_p1, RrC4301_p2, RrC18398_p2, RrC45208_p1, RrC27713_p1, RrC9747_p2, RrC458_p6, RrC19442_p1,
RrC5253_p2, RrC25550_p1, RrC724_p5, RrC2945_p3, RrC19701_p1, RrC20745_p1, RrC5175_p3, RrC24825_p1, RrC28813_p1, RrC5410_p1, RrC2287_p4, RrC5021_p1, RrC5551_p1, RrC10348_p1, RrC826_p5, RrC11909_p2, RrC2141_p3, RrC21897_p1, RrC158_p5, RrC20948_p1, RrC9068_p1, RrC17737_p1, RrC1_p16, RrC5098_p2, RrC758_p1,
RrC9295_p2, RrC1417_p3, RrC289_p6, RrC2377_p2, RrC186_p4, RrC2470_p4, RrC530_p10, RrC28757_p2, RrC1804_p2, RrC63_p5, RrC10528_p1, RrC8434_p2, RrC5496_p1, RrC4623_p1, RrC8863_p1, RrC1769_p1, RrC923_p3, RrC9908_p2, RrC46_p2, RrC6979_p1, RrC19560_p1, RrC2881_p1, RrC10326_p1, RrC1707_p2, RrC4066_p1,
RrC1005_p2, RrC9302_p1, RrC555_p1, RrC17364_p1, RrC2871_p1, RrC2260_p4, RrC9409_p1, RrC46056_p1, RrC9915_p1, RrC3225_p1, RrC13671_p1, RrC33718_p1, RrC229_p1, RrC1019_p3, RrC7629_p3, RrC8334_p1, RrC6572_p2, RrC11220_p1, RrC4949_p3, RrC4910_p3, RrC524_p5, RrC15545_p1, RrC18675_p1, RrC3785_p2, RrC11296_p1,
RrC5901_p2, RrC13873_p1, RrC765_p5, RrC4600_p1, RrC9992_p1, RrC618_p3, RrC469_p6, RrC18143_p1, RrC5200_p1, RrC4024_p2, RrC1950_p2, RrC2972_p5, RrC20498_p1, RrC8333_p1, RrC17717_p1, RrC4264_p1, RrC2064_p4, RrC2373_p3, RrC3352_p1, RrC23761_p1, RrC7580_p2, RrC9736_p1, RrC2334_p3, RrC2907_p1, RrC801_p6,
RrC13985_p1, RrC5221_p2, RrC4898_p3, RrC2333_p3, RrC32_p7, RrC343_p5, RrC546_p8, RrC10583_p1, RrC894_p3, RrC6960_p1, RrC2298_p2, RrC1025_p2, RrC1574_p3, RrC6188_p1, RrC9854_p1, RrC13572_p1, RrC17254_p1, RrC3545_p3, RrC1198_p5, RrC18690_p1, RrC1664_p3, RrC11821_p2, RrC523_p5, RrC9903_p1, RrC1414_p3,
RrC4779_p1, RrC7128_p1, RrC151_p7, RrC5284_p2, RrC9_p12, RrC1064_p4, RrC5499_p2, RrC6010_p2, RrC15207_p1, RrC3197_p1, RrC7796_p1, RrC44_p12, RrC7415_p1, RrC4175_p3, RrC14_p15, RrC3694_p2, RrC116_p6, RrC1772_p4
